A KEGG organism pathway
Organism: Xanthomonas medicagonis (Prokaryotes > Bacteria > other Gammaproteobacteria > Xanthomonas)
The steps and any description are KEGG's general ones. This genome's genes are matched to them by orthology.
Only part of this genome's gene assignments is listed here.

Reaction sequence 1:
Step 1: Sulfate <=> Adenylyl sulfate. ATP + Sulfate <=> Diphosphate + Adenylyl sulfate (R00529, EC 2.7.7.4). Catalysed by bifunctional enzyme CysN/CysC: cysN (AB3X07_05890); sulfate adenylyltransferase subunit 2: cysD (AB3X07_05885).
Step 2: Adenylyl sulfate => 3'-Phosphoadenylyl sulfate. ATP + Adenylyl sulfate <=> ADP + 3'-Phosphoadenylyl sulfate (R00509, EC 2.7.1.25). Catalysed by bifunctional enzyme CysN/CysC: cysN.
Step 3: 3'-Phosphoadenylyl sulfate => Sulfite. Thioredoxin + 3'-Phosphoadenylyl sulfate <=> Thioredoxin disulfide + Sulfite + Adenosine 3',5'-bisphosphate (R02021, EC 1.8.4.8). Catalysed by phosphoadenosine phosphosulfate reductase: AB3X07_05870.
Step 4: Sulfite <=> Hydrogen sulfide. Hydrogen sulfide + 3 NADP+ + 3 H2O <=> Sulfite + 3 NADPH + 3 H+ (R00858, EC 1.8.1.2). Catalysed by sulfite reductase (NADPH) flavoprotein alpha-component: AB3X07_02000, AB3X07_05880, AB3X07_07640; sulfite reductase (NADPH) hemoprotein beta-component: cysI (AB3X07_05875).

Further reactions:
3-(Methylthio)propanoyl-CoA => 3-(Methylthio)acryloyl-CoA. 3-(Methylthio)propanoyl-CoA + Acceptor <=> 3-(Methylthio)acryloyl-CoA + Reduced acceptor (R11130, EC 1.3.99.41). Catalysed by 3-(methylsulfanyl)propanoyl-CoA dehydrogenase: AB3X07_14205.
O-Acetyl-L-serine + Hydrogen sulfide => L-Cysteine. O-Acetyl-L-serine + Hydrogen sulfide <=> L-Cysteine + Acetate (R00897, EC 2.5.1.47). Catalysed by cysteine synthase: cysK (AB3X07_05800), AB3X07_19510.
3'-Phosphoadenylyl sulfate => Adenylyl sulfate. 3'-Phosphoadenylyl sulfate + H2O <=> Adenylyl sulfate + Orthophosphate (R00508, EC 3.1.3.7). Catalysed by 3'(2'), 5'-bisphosphate nucleotidase: cysQ (AB3X07_06990).
O-Succinyl-L-homoserine + Hydrogen sulfide => Succinate + L-Homocysteine. O-Succinyl-L-homoserine + Hydrogen sulfide <=> L-Homocysteine + Succinate (R01288, EC 2.5.1.48). Catalysed by cystathionine gamma-synthase: AB3X07_07160.
Thiosulfate => Sulfite. Thiosulfate + Cyanide ion <=> Sulfite + Thiocyanate (R01931, EC 2.8.1.1). Catalysed by thiosulfate/3-mercaptopyruvate sulfurtransferase: AB3X07_08920.
L-Homoserine => O-Succinyl-L-homoserine. Succinyl-CoA + L-Homoserine <=> CoA + O-Succinyl-L-homoserine (R01777, EC 2.3.1.46). Catalysed by homoserine O-acetyltransferase/O-succinyltransferase: AB3X07_07155, AB3X07_13375.

Other genes on the map:
AB3X07_17550: sulfate/molybdate ABC transporter ATP-binding protein [K02045; EC 7.3.2.3]
cysT (AB3X07_17560): sulfate/thiosulfate transport system permease protein [K02046]

This pathway is Sulfur metabolism - Xanthomonas medicagonis.
KEGG pathway xmd00920
Class: Metabolism > Energy metabolism

Sulfur is an essential element for life and the metabolism of organic sulfur compounds plays an important role in the global sulfur cycle. Sulfur occurs in various oxidation states ranging from +6 in sulfate to -2 in sulfide (H2S). Sulfate reduction can occur in both an energy consuming assimilatory pathway and an energy producing dissimilatory pathway. The assimilatory pathway, which is found in a wide range of organisms, produces reduced sulfur compounds for the biosynthesis of S-containing amino acids and does not lead to direct excretion of sulfide. In the dissimilatory pathway, which is restricted to obligatory anaerobic bacterial and archaeal lineages, sulfate (or sulfur) is the terminal electron acceptor of the respiratory chain producing large quantities of inorganic sulfide. Both pathways start from the activation of sulfate by reaction with ATP to form adenylyl sulfate (APS). In the assimilatory pathway APS is converted to 3'-phosphoadenylyl sulfate (PAPS) and then reduced to sulfite, and sulfite is further reduced to sulfide by the assimilatory sulfite reductase. In the dissimilatory pathway APS is directly reduced to sulfite, and sulfite is further reduced to sulfide by the dissimilatory sulfite reductase. The capacity for oxidation of sulfur is quite widespread among bacteria and archaea, comprising phototrophs and chemolithoautotrophs. The SOX (sulfur-oxidation) system is a well-known sulfur oxidation pathway and is found in both photosynthetic and non-photosynthetic sulfur-oxidizing bacteria. Green sulfur bacteria and purple sulfur bacteria carry out anoxygenic photosynthesis with reduced sulfur compounds such as sulfide and elemental sulfur, as well as thiosulfate (in some species with the SOX system), as the electron donor for photoautotrophic growth. In some chemolithoautotrophic sulfur oxidizers (such as Thiobacillus denitrificans), it has been suggested that dissimilatory sulfur reduction enzymes operate in the reverse direction, forming a sulfur oxidation pathway from sulfite to APS and then to sulfate.

Modules complete in this genome:
Assimilatory sulfate reduction, sulfate => H2S (M00176)
